5-phospho-alpha-D-ribose 1-diphosphate biosynthesis in Xenorhabdus japonica

Class: Metabolic intermediate biosynthesis. Proteins placed by automatic annotation (unreviewed entries).

Sub-pathway: 5-phospho-alpha-D-ribose 1-diphosphate from D-ribose 5-phosphate (route I)
Step 1 of 1: ribose-phosphate diphosphokinase (EC 2.7.6.1). Genes: prs (SAMN05421579_12416, A0A1I5C4D5)
  D-ribose 5-phosphate + ATP = 5-phospho-alpha-D-ribose 1-diphosphate + AMP + H(+) [RHEA:15609]

Not placed at a step:
Member: phosphopentomutase (EC 5.4.2.7). Genes: deoB (SAMN05421579_102150, A0A1I4YNF5)
  2-deoxy-alpha-D-ribose 1-phosphate = 2-deoxy-D-ribose 5-phosphate [RHEA:27658]
  alpha-D-ribose 1-phosphate = D-ribose 5-phosphate [RHEA:18793]
